Organism: Thermolongibacillus altinsuensis. Proteins placed by automatic annotation (unreviewed entries).

Sub-pathway: D-ribose 5-phosphate from beta-D-ribopyranose
Step 1 of 2: D-ribose pyranase (EC 5.4.99.62). Genes: rbsD (EDD69_102193, A0A4R1QI57)
  beta-D-ribopyranose = beta-D-ribofuranose [RHEA:25432]
Step 2 of 2: ribokinase (EC 2.7.1.15). Genes: rbsK (EDD69_102192, A0A4R1QH65)
  D-ribose + ATP = D-ribose 5-phosphate + ADP + H(+) [RHEA:13697]

Pathway: D-ribose degradation (carbohydrate metabolism) in Thermolongibacillus altinsuensis.
